One subsystem of ecModel_batch_curated (Yeast-Species-GEMs, ec_Eremothecium_sinecaudum_GEM), a genome-scale metabolic model of Eremothecium sinecaudum: 19 reactions and 13 genes.

reaction | equation | compartment | EC | gene rule | PMID
ATPase, cytosolic | ATP [cytoplasm] + H2O [cytoplasm] → ADP [cytoplasm] + H+ [extracellular] + phosphate [cytoplasm] | several | 3.6.1.5, 3.6.3.6 | YND1 [A0A109UX40_9SACH] | -
Heme O synthase | farnesyl diphosphate + ferroheme b + H2O → diphosphate + heme o | mitochondrion | 2.5.1.- | COX10 [A0A0X8HTF9_9SACH] | -
inorganic diphosphatase | diphosphate + H2O → H+ + 2 phosphate | cytoplasm | 3.6.1.1 | IPP1 [A0A109UWD7_9SACH] | -
inorganic diphosphatase | diphosphate + H2O → H+ + 2 phosphate | mitochondrion | 3.6.1.1 | PPA2 [A0A109V035_9SACH] | -
acetyl-CoA ACP transacylase | acetyl-CoA + ACP1 → acetyl-ACP + CoA | mitochondrion | - | ACP1 [A0A0X8HQ43_9SACH] | -
B-ketoacyl-ACP synthase (acetoacetyl-ACP) | acetyl-ACP + carboxyacetyl-ACP + H+ → CO2 + ACP1 + acetoacetyl-ACP | mitochondrion | 2.3.1.41 | CEM1 [A0A109UYR4_9SACH] and ACP1 [A0A0X8HQ43_9SACH] | -
malonyl-CoA-ACP transacylase | malonyl-CoA + ACP1 → carboxyacetyl-ACP + CoA | mitochondrion | 2.3.1.39 | ACP1 [A0A0X8HQ43_9SACH] and MCT1 [A0A120K1V4_9SACH] | -
B-ketoacyl-ACP synthase (3-oxo-hexanoyl-ACP) | carboxyacetyl-ACP + H+ + butanoyl-ACP → CO2 + ACP1 + 3-oxo-hexanoyl-ACP | mitochondrion | 2.3.1.41 | CEM1 [A0A109UYR4_9SACH] and ACP1 [A0A0X8HQ43_9SACH] | -
B-ketoacyl-ACP synthase (3-oxo-octanoyl-ACP) | carboxyacetyl-ACP + H+ + hexanoyl-ACP → CO2 + ACP1 + 3-oxo-octanoyl-ACP | mitochondrion | 2.3.1.41 | CEM1 [A0A109UYR4_9SACH] and ACP1 [A0A0X8HQ43_9SACH] | -
malonyl-CoA-ACP transacylase (reversible) | carboxyacetyl-ACP + CoA → malonyl-CoA + ACP1 | mitochondrion | 2.3.1.39 | ACP1 [A0A0X8HQ43_9SACH] and MCT1 [A0A120K1V4_9SACH] | -
acetyl-CoA ACP transacylase (reversible) | acetyl-ACP + CoA → acetyl-CoA + ACP1 | mitochondrion | - | ACP1 [A0A0X8HQ43_9SACH] | -
succinate dehydrogenase (ubiquinone-6) (arm) | succinate + ubiquinone-6 → pmet_r_1021 | mitochondrion | - | (AW171_hschr2831 [A0A120K154_9SACH] and YJL045W and SDH3 [YKL141W] and SDH2 [A0A0X8HT74_9SACH]) or (AW171_hschr2831 [A0A120K154_9SACH] and SDH3 [YKL141W] and SDH1 [A0A0X8HWF2_9SACH] and SDH2 [A0A0X8HT74_9SACH]) or (SHH4 [YLR164W] and YJL045W and SDH3 [YKL141W] and SDH2 [A0A0X8HT74_9SACH]) | -
succinate dehydrogenase (ubiquinone-6) (No1) | pmet_r_1021 [mitochondrion] + 1.6633e-06 prot_A0A0X8HT74 [cytoplasm] + 1.6633e-06 prot_A0A120K154 [cytoplasm] → fumarate [mitochondrion] + ubiquinol-6 [mitochondrion] | several | - | AW171_hschr2831 [A0A120K154_9SACH] and SDH2 [A0A0X8HT74_9SACH] | -
succinate dehydrogenase (ubiquinone-6) (reversible) (arm) | fumarate + ubiquinol-6 → pmet_r_1021_REV | mitochondrion | - | (AW171_hschr2831 [A0A120K154_9SACH] and YJL045W and SDH3 [YKL141W] and SDH2 [A0A0X8HT74_9SACH]) or (AW171_hschr2831 [A0A120K154_9SACH] and SDH3 [YKL141W] and SDH1 [A0A0X8HWF2_9SACH] and SDH2 [A0A0X8HT74_9SACH]) or (SHH4 [YLR164W] and YJL045W and SDH3 [YKL141W] and SDH2 [A0A0X8HT74_9SACH]) | -
succinate dehydrogenase (ubiquinone-6) (reversible) (No1) | 3.4897e-06 prot_A0A0X8HT74 [cytoplasm] + 3.4897e-06 prot_A0A120K154 [cytoplasm] + pmet_r_1021_REV [mitochondrion] → succinate [mitochondrion] + ubiquinone-6 [mitochondrion] | several | - | AW171_hschr2831 [A0A120K154_9SACH] and SDH2 [A0A0X8HT74_9SACH] | -
succinate dehydrogenase (ubiquinone-6) (reversible) (No2) | 3.4897e-06 prot_A0A0X8HT74 [cytoplasm] + 3.4897e-06 prot_A0A120K154 [cytoplasm] + 3.4897e-06 prot_A0A0X8HWF2 [cytoplasm] + pmet_r_1021_REV [mitochondrion] → succinate [mitochondrion] + ubiquinone-6 [mitochondrion] | several | - | AW171_hschr2831 [A0A120K154_9SACH] and SDH1 [A0A0X8HWF2_9SACH] and SDH2 [A0A0X8HT74_9SACH] | -
succinate dehydrogenase (ubiquinone-6) (reversible) (No3) | 3.4897e-06 prot_A0A0X8HT74 [cytoplasm] + pmet_r_1021_REV [mitochondrion] → succinate [mitochondrion] + ubiquinone-6 [mitochondrion] | several | - | SDH2 [A0A0X8HT74_9SACH] | -
succinate dehydrogenase (ubiquinone-6) (No2) | pmet_r_1021 [mitochondrion] + 1.6633e-06 prot_A0A0X8HT74 [cytoplasm] + 1.6633e-06 prot_A0A120K154 [cytoplasm] + 1.6633e-06 prot_A0A0X8HWF2 [cytoplasm] → fumarate [mitochondrion] + ubiquinol-6 [mitochondrion] | several | - | AW171_hschr2831 [A0A120K154_9SACH] and SDH1 [A0A0X8HWF2_9SACH] and SDH2 [A0A0X8HT74_9SACH] | -
succinate dehydrogenase (ubiquinone-6) (No3) | pmet_r_1021 [mitochondrion] + 1.6633e-06 prot_A0A0X8HT74 [cytoplasm] → fumarate [mitochondrion] + ubiquinol-6 [mitochondrion] | several | - | SDH2 [A0A0X8HT74_9SACH] | -

Genes: ACP1, YND1, COX10, IPP1, PPA2, MCT1, CEM1, AW171_hschr2831, YJL045W, SDH3, SDH2, SDH1, SHH4

Subsystem: Oxidative phosphorylation